Organism: Oryza glaberrima

Inferred computationally, by protein orthology, from the curated rice pathway; names of forms and residue numbers follow that pathway's proteins.

Steps (the source gives no order; links and order are inferred where one step's product is used by another):

Step 1: Phosphorylation of FD1
FD1:CIPK3 => Phosphorylated FD1:CIPK3
Compartment: nucleoplasm
Catalysed by: LOC127779576, protein serine/threonine kinase activity (EC 2.7.11.-)
Where:
  FD1:CIPK3 = complex of LOC127779576, ORGLA09G0142900
  Phosphorylated FD1:CIPK3 = complex of LOC127779576, phospho-ORGLA09G0142900
  phospho-ORGLA09G0142900: with phosphorylated residue
Next: step 2

Step 2: Release of phosphorylated FD1
Phosphorylated FD1:CIPK3 => phospho-ORGLA09G0142900
Compartment: nucleoplasm
Next: step 4, step 6

Step 3: Translocation of Hd3a:14-3-3 tetramer
Hd3a:GF14C heterotetramer [cytosol] => Hd3a:14-3-3 tetramer [nucleoplasm]
Where:
  Hd3a:GF14C heterotetramer = complex of 2 LOC127782111, 2 LOC127775482
  Hd3a:14-3-3 tetramer = complex of 2 LOC127775482, 2 LOC127782111
Next: step 4

Step 4: Formation of FAC (Hd3a:14-3-3:FD1)
2 phospho-ORGLA09G0142900 + Hd3a:14-3-3 tetramer => FAC (Hd3a:14-3-3:FD1)
Compartment: nucleoplasm
Where:
  FAC (Hd3a:14-3-3:FD1) = complex of 2 phospho-ORGLA09G0142900, Hd3a:14-3-3 tetramer
Next: step 7

Step 5: Translocation of RFT1:14-3-3 tetramer
RFT1:14-3-3 tetramer [cytosol] => RFT1:14-3-3 tetramer [nucleoplasm]
Where:
  RFT1:14-3-3 tetramer = complex of 2 LOC127782111, 2 Ghost homologue of RFT1
Next: step 6

Step 6: Formation of FAC (RFT1:14-3-3:FD1)
RFT1:14-3-3 tetramer + 2 phospho-ORGLA09G0142900 => FAC (RFT1:14-3-3:FD1)
Compartment: nucleoplasm
Where:
  FAC (RFT1:14-3-3:FD1) = complex of RFT1:14-3-3 tetramer, 2 phospho-ORGLA09G0142900
Next: step 7

Step 7: Expression of MADS15
Outputs: ORGLA07G0005200
Compartment: nucleoplasm
Activated by: FAC (Hd3a:14-3-3:FD1) | FAC (RFT1:14-3-3:FD1)

Step 8: Expression of MADS14
Outputs: LOC127766674
Compartment: nucleoplasm

Participating genes (6): LOC127766674, LOC127775482, LOC127779576, LOC127782111, ORGLA07G0005200, ORGLA09G0142900

Name of the pathway: Transition from vegetative to reproductive shoot apical meristem
Plant Reactome R-OGL-8934257; GO: inflorescence development (GO:0010229)

Part of: Inflorescence development